# Protein biosynthesis > ribosome biogenesis > large ribosomal subunit (LSU) > LSU proteome > component RPL14

Organism: Allium sativum
Source: MapMan bin assignment (PLAZA 5.0)

Genes assigned to this bin (6):
- Asa8G05327
- Asa8G05316
- Asa1G01790
- Asa6G01196
- Asa3G00422
- Asa1G01770

Identifier: 17.1.2.1.15
Parent bin: Protein biosynthesis > ribosome biogenesis > large ribosomal subunit (LSU) > LSU proteome
